Organism: Catagonus wagneri. Proteins placed by automatic annotation (unreviewed entries).

Member: non-specific serine/threonine protein kinase (EC 2.7.11.1). Genes: DCAF1 (A0A8C4FHD1)
  L-seryl-[protein] + ATP = O-phospho-L-seryl-[protein] + ADP + H(+) [RHEA:17989]
  L-threonyl-[protein] + ATP = O-phospho-L-threonyl-[protein] + ADP + H(+) [RHEA:46608]
Member: small monomeric GTPase (EC 3.6.5.2). Genes: RAB40B (A0A8C3W6M3), RAB40C (A0A8C4FEI5)
  GTP + H2O = GDP + phosphate + H(+) [RHEA:19669]
Member: methyltransferase cap1 (EC 2.1.1.57). Genes: RNF8 (A0A8C3W4S3)
  a 5'-end (N(7)-methyl 5'-triphosphoguanosine)-ribonucleoside in mRNA + S-adenosyl-L-methionine = a 5'-end (N(7)-methyl 5'-triphosphoguanosine)-(2'-O-methyl-ribonucleoside) in mRNA + S-adenosyl-L-homocysteine + H(+) [RHEA:67020]
Other members. Genes: SOCS7 (A0A8C3VH06), KCTD21 (A0A8C3VJT0), KLHL3 (A0A8C3VKH3), ASB5 (A0A8C3VLG9), KLHL15 (A0A8C3VMY3), SKP1 (A0A8C3VMZ9), KLHL17 (A0A8C3VN14), CUL4B (A0A8C3VNC3), ENSCWAG00000001499.1 (A0A8C3VNR8), ASB12 (A0A8C3VP27), SIAH3 (A0A8C3VQ80), UBA6 (A0A8C3VRS7), RNF126 (A0A8C3VRU9), UBR1 (A0A8C3VRW7), SPSB2 (A0A8C3VT26), CUL5 (A0A8C3VTP8), UBE4B (A0A8C3VUI8), WWP2 (A0A8C3VVQ8), ASB15 (A0A8C3VVY9), RNF40 (A0A8C3VW53), SPSB1 (A0A8C3VX64), HUWE1 (A0A8C3VXG6), UBE4A (A0A8C3VY00), ASB4 (A0A8C3VYA7), NEDD4L (A0A8C3VYI1), MARCHF9 (A0A8C3VYK2), SH3RF3 (A0A8C3VYU5), DTX4 (A0A8C3W077), RNF152 (A0A8C3W0I4), TULP4 (A0A8C3W159), RNF114 (A0A8C3W185), RNF41 (A0A8C3W1P3), TRIP12 (A0A8C3W224), ITCH (A0A8C3W2F3), UBE3A (A0A8C3W2S9), ASB17 (A0A8C3W3F4), RBCK1 (A0A8C3W4W5), HECW1 (A0A8C3W537), HECW2 (A0A8C3W557), ASB7 (A0A8C3W761), RNF185 (A0A8C3W8Z7), RNF170 (A0A8C3W9M1), WSB1 (A0A8C3W9P2), CBLC (A0A8C3WA24), TTC3 (A0A8C3WA32), KLHL36 (A0A8C3WA49), RNF8 (A0A8C3WAT7), MARCHF4 (A0A8C3WBI5), ASB3 (A0A8C3WC78), FBXO25 (A0A8C3WCN6), UBA1 (A0A8C3WD69), DTX3 (A0A8C3WEJ6), SMURF1 (A0A8C3WET0), SPSB3 (A0A8C3WFG9), PELI2 (A0A8C3WG56), FBXO31 (A0A8C3WHM8), PELI3 (A0A8C3WIL6), NEURL2 (A0A8C3WIQ4), RNF166 (A0A8C3WIW0), CUL1 (A0A8C3WJT8), RING1 (A0A8C3WK56), ANAPC4 (A0A8C3WKB2), MIB2 (A0A8C3WKB4), CHFR (A0A8C3WLK2), LTN1 (A0A8C3WLU9), DTX2 (A0A8C3WM16), UBAC1 (A0A8C3WNJ2), ENSCWAG00000012671.1 (A0A8C3WNN5), WWP1 (A0A8C3WPQ5), HERC2 (A0A8C3WQA6), FBXO43 (A0A8C3WQM0), MYCBP2 (A0A8C3WQV8), CBLL1 (A0A8C3WRA6), SPSB4 (A0A8C3WS29), SYVN1 (A0A8C3WUQ6), ASB11 (A0A8C3WUY3), ASB9 (A0A8C3WVA2), DCAF11 (A0A8C3WVL2), PELI1 (A0A8C3WWH7), SOCS6 (A0A8C3WWS2), ZNRF3 (A0A8C3WXQ4), ENSCWAG00000016439.1 (A0A8C3WYA8), MYLIP (A0A8C3WYY8), ANAPC2 (A0A8C3WZF7), RNF182 (A0A8C3WZP7), FBXO32 (A0A8C3WZT3), RNF43 (A0A8C3X0U2), CBL (A0A8C3X1G2), DTX1 (A0A8C3X1N9), CUL3 (A0A8C3X306), RNF138 (A0A8C3X397), SOCS1 (A0A8C3X504), FBXO9 (A0A8C3X637), UBR2 (A0A8C3X649), RNF125 (A0A8C3X6J1), KLHL21 (A0A8C3X7I6), SOCS2 (A0A8C3X7S4), KLHL20 (A0A8C3X8J3), ASB1 (A0A8C3X9Y3), DCAF13 (A0A8C3XAM2), UBA7 (A0A8C3XAY1), SOCS3 (A0A8C3XBF7), RNF5 (A0A8C3XCB9), ENSCWAG00000004109.1 (A0A8C3YCV6), SIAH1 (A0A8C3YD06), KCTD11 (A0A8C3YDK3), KEAP1 (A0A8C3YDP6), MIB1 (A0A8C3YE17), MARCHF11 (A0A8C3YE25), KLHL22 (A0A8C3YEI1), FBXO5 (A0A8C3YEX5), UBR3 (A0A8C3YEZ6), ASB6 (A0A8C3YH22), CUL4A (A0A8C3YHQ9), SOCS4 (A0A8C3YHR9), RNF20 (A0A8C3YIM6), ANAPC5 (A0A8C3YIQ3), SH3RF1 (A0A8C3YKJ1), ASB2 (A0A8C3YKV7), SIAH2 (A0A8C3YMA3), SOCS5 (A0A8C3YND3), NEDD4 (A0A8C3YNT8), WSB2 (A0A8C3YNY6), ASB10 (A0A8C3YP17), ASB13 (A0A8C3YP58), SMURF2 (A0A8C3YPG6), DZIP3 (A0A8C3YQ03), FBXO45 (A0A8C3YQH3), RNF168 (A0A8C3YQM8), ASB16 (A0A8C3YQQ1), HECTD1 (A0A8C3YQX8), CBLB (A0A8C3YR03), RNF2 (A0A8C3YR13), FBXL5 (A0A8C3YRR7), ASB18 (A0A8C3YRW4), ASB14 (A0A8C3YRX8), ENSCWAG00000021041.1 (A0A8C3YSS5), UHRF2 (A0A8C3YTD6), CISH (A0A8C3YTX1), CUL2 (A0A8C3YUC4), TRAF6 (A0A8C3YUE3), RAD18 (A0A8C3YUT6), DTX3L (A0A8C3YV34), ASB8 (A0A8C3YV87), DDB1 (A0A8C3YVX1), SPOP (A0A8C3YX76), CRBN (A0A8C4FHA8), PRPF19 (A0A8C4FHX4), KLHL25 (A0A8C4FHZ9)

Pathway: protein ubiquitination (protein modification) in Catagonus wagneri.
